# Pbr008456.1 targets

Organism: Pyrus bretschneideri
Source: PlantRegMap
Method: promoter scan with the factor's binding motif, no further support

Genes with the motif in their promoter (189):
Pbr001408.1, Pbr001497.1, Pbr001828.1, Pbr002441.1, Pbr002622.1, Pbr002653.1, Pbr002661.1, Pbr003307.1, Pbr003342.1, Pbr003847.1, Pbr003859.1, Pbr005209.1, Pbr005358.1, Pbr005448.1, Pbr005697.1, Pbr006274.1, Pbr006393.1, Pbr006665.1, Pbr006670.1, Pbr006978.1, Pbr007334.1, Pbr007398.1, Pbr007512.1, Pbr007741.1, Pbr008216.1,
Pbr008327.1, Pbr008363.1, Pbr008685.1, Pbr008779.1, Pbr008855.1, Pbr009241.1, Pbr009361.1, Pbr009429.1, Pbr009588.1, Pbr009671.1, Pbr009672.1, Pbr009913.1, Pbr009945.1, Pbr009963.1, Pbr010061.1, Pbr010897.1, Pbr010960.1, Pbr011069.1, Pbr011204.1, Pbr011426.1, Pbr011943.1, Pbr011991.1, Pbr012601.1, Pbr012704.1, Pbr012705.1,
Pbr012729.1, Pbr012885.1, Pbr013048.1, Pbr013133.1, Pbr013488.1, Pbr013499.1, Pbr013537.1, Pbr014143.1, Pbr014190.1, Pbr014369.1, Pbr014603.1, Pbr014910.1, Pbr015690.1, Pbr015718.1, Pbr015719.1, Pbr016147.1, Pbr016252.1, Pbr016640.1, Pbr016743.1, Pbr016866.1, Pbr017132.1, Pbr017245.1, Pbr017341.1, Pbr017586.1, Pbr017939.1,
Pbr017945.1, Pbr018108.1, Pbr018604.1, Pbr018605.1, Pbr018951.1, Pbr019171.1, Pbr019639.1, Pbr019955.1, Pbr020298.1, Pbr020480.1, Pbr020607.1, Pbr020947.1, Pbr021054.1, Pbr021312.1, Pbr021406.1, Pbr021739.1, Pbr021931.1, Pbr022000.1, Pbr022019.1, Pbr022656.1, Pbr022708.1, Pbr022832.1, Pbr022894.1, Pbr022903.1, Pbr022919.1,
Pbr023168.1, Pbr023620.1, Pbr023740.1, Pbr023785.1, Pbr023786.1, Pbr023963.1, Pbr024092.1, Pbr024152.1, Pbr024166.1, Pbr024192.1, Pbr024322.1, Pbr024952.1, Pbr025260.1, Pbr025616.1, Pbr026123.1, Pbr026374.1, Pbr027330.1, Pbr027474.1, Pbr027623.1, Pbr027730.1, Pbr027948.1, Pbr028356.1, Pbr028565.1, Pbr028588.1, Pbr028735.1,
Pbr029003.1, Pbr029529.1, Pbr029615.1, Pbr029826.1, Pbr029940.1, Pbr030143.1, Pbr030211.1, Pbr030216.1, Pbr030393.1, Pbr030632.1, Pbr031054.2, Pbr031116.1, Pbr031404.1, Pbr031720.1, Pbr031849.1, Pbr032080.1, Pbr032425.1, Pbr032550.1, Pbr032914.1, Pbr032948.3, Pbr032983.1, Pbr033237.1, Pbr033294.1, Pbr033503.1, Pbr033757.1,
Pbr034054.1, Pbr034772.1, Pbr034849.1, Pbr035144.1, Pbr035236.1, Pbr035284.1, Pbr035303.1, Pbr035495.1, Pbr035702.1, Pbr035768.1, Pbr035932.1, Pbr036152.1, Pbr036235.1, Pbr036470.1, Pbr036695.1, Pbr037357.1, Pbr037395.1, Pbr037775.1, Pbr037802.1, Pbr037898.1, Pbr037931.1, Pbr038488.1, Pbr038786.1, Pbr039563.1, Pbr040625.1,
Pbr040669.1, Pbr040804.1, Pbr041015.1, Pbr041259.1, Pbr041924.1, Pbr042150.2, Pbr042397.1, Pbr042403.1, Pbr042658.1, Pbr042668.1, Pbr042744.1, Pbr042783.1, Pbr042904.1, Pbr042910.1
